Valine, leucine and isoleucine degradation - Flavobacterium enshiense
KEGG pathway feh00280
Organism: Flavobacterium enshiense (Prokaryotes > Bacteria > Bacteroidota > Flavobacterium)
Genes are placed on KEGG's reference pathway by orthology. The organism may not use every step.
Class: Metabolism > Amino acid metabolism

## Propanoyl-CoA metabolism, propanoyl-CoA => succinyl-CoA (module M00741, partly present)
(1) Propanoyl-CoA => (S)-Methylmalonyl-CoA. Reaction R01859. No gene is listed for this step.
(2) (S)-Methylmalonyl-CoA <=> (R)-Methylmalonyl-CoA. (R)-Methylmalonyl-CoA <=> (S)-Methylmalonyl-CoA (R02765, EC 5.1.99.1). Catalysed by methylmalonyl-CoA/ethylmalonyl-CoA epimerase: mce (LZF87_04150).
(3) (R)-Methylmalonyl-CoA <=> Succinyl-CoA (R00833, EC 5.4.99.2). Catalysed by methylmalonyl-CoA mutase: scpA (LZF87_07085), LZF87_07090.

## Further reactions
* L-Leucine <=> 4-Methyl-2-oxopentanoate. L-Leucine + 2-Oxoglutarate <=> 4-Methyl-2-oxopentanoate + L-Glutamate (R01090, EC 2.6.1.42). Catalysed by branched-chain amino acid aminotransferase: LZF87_00370, LZF87_11765, LZF87_14505.
* 4-Methyl-2-oxopentanoate + Thiamin diphosphate => 3-Methyl-1-hydroxybutyl-ThPP. 4-Methyl-2-oxopentanoate + Thiamin diphosphate <=> 3-Methyl-1-hydroxybutyl-ThPP + CO2 (R07601, EC 1.2.4.4). Catalysed by 2-oxoisovalerate dehydrogenase E1 component: LZF87_00365, LZF87_10230.
* 3-Methyl-1-hydroxybutyl-ThPP + Enzyme N6-(lipoyl)lysine <=> [Dihydrolipoyllysine-residue (2-methylpropanoyl)transferase] S-(3-methylbutanoyl)dihydrolipoyllysine + Thiamin diphosphate (R07602, EC 1.2.4.4). Catalysed by 2-oxoisovalerate dehydrogenase E1 component: LZF87_00365, LZF87_10230.
* Enzyme N6-(dihydrolipoyl)lysine => Enzyme N6-(lipoyl)lysine. Enzyme N6-(dihydrolipoyl)lysine + NAD+ <=> Enzyme N6-(lipoyl)lysine + NADH + H+ (R07618, EC 1.8.1.4). Catalysed by dihydrolipoyl dehydrogenase: lpdA (LZF87_09430), lpdA (LZF87_11450).
* 3-Methylcrotonyl-CoA => 3-Methylglutaconyl-CoA. ATP + 3-Methylcrotonyl-CoA + HCO3- <=> ADP + Orthophosphate + 3-Methylglutaconyl-CoA (R04138, EC 6.4.1.4). Catalysed by 3-methylcrotonyl-CoA carboxylase beta subunit: LZF87_09685.
* (S)-3-Hydroxy-3-methylglutaryl-CoA => Acetoacetate. (S)-3-Hydroxy-3-methylglutaryl-CoA <=> Acetyl-CoA + Acetoacetate (R01360, EC 4.1.3.4). Catalysed by hydroxymethylglutaryl-CoA lyase: LZF87_08170.
* L-Leucine <=> 4-Methyl-2-oxopentanoate. L-Leucine + H2O + NAD+ <=> 4-Methyl-2-oxopentanoate + Ammonia + NADH + H+ (R01088, EC 1.4.1.9). Catalysed by leucine dehydrogenase: LZF87_13345.
* 3-Methyl-2-oxobutanoic acid + Thiamin diphosphate => 2-Methyl-1-hydroxypropyl-ThPP. 3-Methyl-2-oxobutanoic acid + Thiamin diphosphate <=> 2-Methyl-1-hydroxypropyl-ThPP + CO2 (R07599, EC 1.2.4.4). Catalysed by 2-oxoisovalerate dehydrogenase E1 component: LZF87_00365, LZF87_10230.
* 2-Methyl-1-hydroxypropyl-ThPP + Enzyme N6-(lipoyl)lysine <=> [Dihydrolipoyllysine-residue (2-methylpropanoyl)transferase] S-(2-methylpropanoyl)dihydrolipoyllysine + Thiamin diphosphate (R07600, EC 1.2.4.4). Catalysed by 2-oxoisovalerate dehydrogenase E1 component: LZF87_00365, LZF87_10230.
* (S)-3-Methyl-2-oxopentanoic acid + Thiamin diphosphate => 2-Methyl-1-hydroxybutyl-ThPP. (S)-3-Methyl-2-oxopentanoic acid + Thiamin diphosphate <=> 2-Methyl-1-hydroxybutyl-ThPP + CO2 (R07603, EC 1.2.4.4). Catalysed by 2-oxoisovalerate dehydrogenase E1 component: LZF87_00365, LZF87_10230.
* Enzyme N6-(lipoyl)lysine + 2-Methyl-1-hydroxybutyl-ThPP => [Dihydrolipoyllysine-residue (2-methylpropanoyl)transferase] S-(2-methylbutanoyl)dihydrolipoyllysine + Thiamin diphosphate. 2-Methyl-1-hydroxybutyl-ThPP + Enzyme N6-(lipoyl)lysine <=> [Dihydrolipoyllysine-residue (2-methylpropanoyl)transferase] S-(2-methylbutanoyl)dihydrolipoyllysine + Thiamin diphosphate (R07604, EC 1.2.4.4). Catalysed by 2-oxoisovalerate dehydrogenase E1 component: LZF87_00365, LZF87_10230.
* 2-Methylacetoacetyl-CoA => Propanoyl-CoA + Acetyl-CoA. Propanoyl-CoA + Acetyl-CoA <=> CoA + 2-Methylacetoacetyl-CoA (R00927, EC 2.3.1.16). Catalysed by acetyl-CoA acyltransferase: LZF87_08445.
* Acetyl-CoA <=> Acetoacetyl-CoA. 2 Acetyl-CoA <=> CoA + Acetoacetyl-CoA (R00238, EC 2.3.1.16, 2.3.1.9). Catalysed by acetyl-CoA C-acetyltransferase: LZF87_09705; acetyl-CoA acyltransferase: LZF87_08445.
* Acetoacetate <=> Acetoacetyl-CoA. Succinyl-CoA + Acetoacetate <=> Succinate + Acetoacetyl-CoA (R00410, EC 2.8.3.5). Catalysed by 3-oxoacid CoA-transferase subunit A: LZF87_03665; 3-oxoacid CoA-transferase subunit B: LZF87_03670.
* L-Valine <=> 3-Methyl-2-oxobutanoic acid. L-Valine + 2-Oxoglutarate <=> 3-Methyl-2-oxobutanoic acid + L-Glutamate (R01214, EC 2.6.1.42). Catalysed by branched-chain amino acid aminotransferase: LZF87_00370, LZF87_11765, LZF87_14505.
* L-Valine <=> 3-Methyl-2-oxobutanoic acid. L-Valine + H2O + NAD+ <=> 3-Methyl-2-oxobutanoic acid + Ammonia + NADH + H+ (R01434, EC 1.4.1.9). Catalysed by leucine dehydrogenase: LZF87_13345.
* L-Isoleucine <=> (S)-3-Methyl-2-oxopentanoic acid. L-Isoleucine + 2-Oxoglutarate <=> (S)-3-Methyl-2-oxopentanoic acid + L-Glutamate (R02199, EC 2.6.1.42). Catalysed by branched-chain amino acid aminotransferase: LZF87_00370, LZF87_11765, LZF87_14505.
